RNA biosynthesis > RNA polymerase II-dependent transcription > transcription co-activation > MEDIATOR complex > middle module > component MED7
Daucus carota, MapMan bin assignment (PLAZA 5.0)

Identifier: 15.3.4.4.2.2
Parent bin: RNA biosynthesis > RNA polymerase II-dependent transcription > transcription co-activation > MEDIATOR complex > middle module

Genes assigned to this bin (1):
- DCAR_018883
